Inositol phosphate metabolism in Oribacterium sinus F0268
Subsystem of AGORA2 Oribacterium sinus F0268, a genome-scale metabolic model of Oribacterium sinus F0268, version 2.01. It holds 6 reactions and 6 genes.
Reactions are grouped by the subsystem they have in other AGORA2 strains.

reaction | equation | compartment | EC | gene rule | PMID
INS2D: inositol 2 dehydrogenase | myo-inositol + Nicotinamide adenine dinucleotide => 2-Inosose + proton + Nicotinamide adenine dinucleotide - reduced | cytoplasm | 1.1.1.18 | g.2530.peg.1759 | -
2INSD: 2-Inosose dehydratase | 2-Inosose => D-2,3-Diketo 4-deoxy-epi-inositol + Water | cytoplasm | 4.2.1.44 | g.2530.peg.1938 | -
DKDID: D-2,3-Diketo 4-deoxy-epi-inositol dehydratase | D-2,3-Diketo 4-deoxy-epi-inositol + Water => 2-deoxy-5-keto-D-gluconic acid + proton | cytoplasm | 3.7.1 | g.2530.peg.1898 or g.2530.peg.1942 | -
5DGCLURI: 5-deoxy-glucuronate isomerase (EC 5.3.1.-) | 5-Deoxy glucuronic acid <=> 2-deoxy-5-keto-D-gluconic acid | cytoplasm | 5.3.1.30 | g.2530.peg.1790 | -
D5KGK: 2-Deoxy-5-Keto-D-gluconate kinase | ATP + 2-deoxy-5-keto-D-gluconic acid => ADP + 6-phosphonato-5-dehydro-2-deoxy-D-gluconate(3-) + proton | cytoplasm | 2.7.1.92 | g.2530.peg.1790 and g.2530.peg.1855 | -
DKDID2: D-2,3-Dikety 4-deoxy-epi-inisitol dehydratase | D-2,3-Diketo 4-deoxy-epi-inositol + Water => 5-Deoxy glucuronic acid + proton | cytoplasm | 3.7.1.22 | g.2530.peg.1942 or g.2530.peg.1898 | -

Genes: g.2530.peg.1938, g.2530.peg.1790, g.2530.peg.1855, g.2530.peg.1898, g.2530.peg.1942, g.2530.peg.1759